C2cd4c
Organism: Mus musculus (translated from human by orthology)
Evidence: text mining, prediction, high-throughput screens or automatic expansion of pathway diagrams; not curated as such by hand
Identifier: Q5HZI2
Protein name: C2 calcium-dependent domain-containing protein 4C

Text-mined or predicted regulation:
- Transcription factors without a cited paper, each regulates transcription of C2cd4c: Egr1, Mitf [PAZAR, DoRothEA confidence D]; Ep300 [ENCODE-distal]